Pyridoxal 5'-phosphate biosynthesis in Brochothrix thermosphacta

Class: Cofactor biosynthesis. Proteins placed by automatic annotation (unreviewed entries).

Member: pyridoxal 5'-phosphate synthase (glutamine hydrolyzing) (EC 4.3.3.6). Genes: pdxS (CNY62_12310, A0A1D2KR74)
  aldehydo-D-ribose 5-phosphate + D-glyceraldehyde 3-phosphate + L-glutamine = pyridoxal 5'-phosphate + L-glutamate + phosphate + 3 H2O + H(+) [RHEA:31507]
